A KEGG organism pathway
Organism: Candidatus Nitricoxidivorans perseverans (Prokaryotes > Bacteria > Betaproteobacteria > Nitricoxidivorans)
Genes are placed on KEGG's reference pathway by orthology. The organism may not use every step.

Reactions:
- 1D-myo-Inositol 3-phosphate => myo-Inositol. 1D-myo-Inositol 3-phosphate + H2O <=> myo-Inositol + Orthophosphate (R01187, EC 3.1.3.25). Catalysed by myo-inositol-1(or 4)-monophosphatase: OHM77_04165.
- Inositol 1-phosphate => myo-Inositol. Inositol 1-phosphate + H2O <=> myo-Inositol + Orthophosphate (R01185, EC 3.1.3.25). Catalysed by myo-inositol-1(or 4)-monophosphatase: OHM77_04165.
- Glycerone phosphate => D-Glyceraldehyde 3-phosphate. D-Glyceraldehyde 3-phosphate <=> Glycerone phosphate (R01015, EC 5.3.1.1). Catalysed by triosephosphate isomerase (TIM): tpiA (OHM77_13365).
- myo-Inositol 4-phosphate => myo-Inositol. myo-Inositol 4-phosphate + H2O <=> myo-Inositol + Orthophosphate (R01186, EC 3.1.3.25). Catalysed by myo-inositol-1(or 4)-monophosphatase: OHM77_04165.

This pathway is Inositol phosphate metabolism - Candidatus Nitricoxidivorans perseverans.
KEGG pathway npv00562
Class: Metabolism > Carbohydrate metabolism
